# Galactose metabolism - Streptococcus oralis
KEGG pathway sor00052
Organism: Streptococcus oralis (Prokaryotes > Bacteria > Bacilli > Streptococcus)
Derived from the reference map by orthology, which does not show that the pathway is active here.
Class: Metabolism > Carbohydrate metabolism

[Galactose degradation, Leloir pathway, galactose => alpha-D-glucose-1P (module M00632, complete in this genome)]
Step 1: D-Galactose <=> alpha-D-Galactose (R10619, EC 5.1.3.3). Catalysed by aldose 1-epimerase: SOR_0063.
Step 2: alpha-D-Galactose => alpha-D-Galactose 1-phosphate. ATP + alpha-D-Galactose <=> ADP + alpha-D-Galactose 1-phosphate (R01092, EC 2.7.1.6). Catalysed by galactokinase: galK (SOR_0457).
Step 3: alpha-D-Galactose 1-phosphate + UDP-glucose <=> UDP-alpha-D-galactose + D-Glucose 1-phosphate. UDP-glucose + alpha-D-Galactose 1-phosphate <=> D-Glucose 1-phosphate + UDP-alpha-D-galactose (R00955, EC 2.7.7.12). Catalysed by UDPglucose--hexose-1-phosphate uridylyltransferase: galT (SOR_0458).
Step 4: UDP-alpha-D-galactose <=> UDP-glucose. UDP-glucose <=> UDP-alpha-D-galactose (R00291, EC 5.1.3.2). Catalysed by UDP-glucose 4-epimerase: SOR_0606.

[Further reactions]
  UDP-alpha-D-galactose <=> UDP-alpha-D-galactofuranose (R00505, EC 5.4.99.9). Catalysed by UDP-galactopyranose mutase: glf (SOR_1647).
  D-Tagatose 6-phosphate <=> D-Tagatose 1,6-bisphosphate. D-Tagatose 6-phosphate + ATP <=> D-Tagatose 1,6-bisphosphate + ADP (R03236, EC 2.7.1.11, 2.7.1.144). Catalysed by 6-phosphofructokinase 1: pfkA (SOR_1149); tagatose 6-phosphate kinase: lacC (SOR_1088).
  D-Tagatose 1,6-bisphosphate <=> Glycerone phosphate + D-Glyceraldehyde 3-phosphate (R01069, EC 4.1.2.40). Catalysed by tagatose 1,6-diphosphate aldolase: lacD (SOR_0062), lacD (SOR_1087).
  D-Tagatose 6-phosphate <=> D-Tagatose 1,6-bisphosphate. CTP + D-Tagatose 6-phosphate <=> CDP + D-Tagatose 1,6-bisphosphate (R03237, EC 2.7.1.11). Catalysed by 6-phosphofructokinase 1: pfkA.
  D-Tagatose 6-phosphate <=> D-Tagatose 1,6-bisphosphate. UTP + D-Tagatose 6-phosphate <=> UDP + D-Tagatose 1,6-bisphosphate (R03238, EC 2.7.1.11). Catalysed by 6-phosphofructokinase 1: pfkA.
  D-Tagatose 6-phosphate <=> D-Tagatose 1,6-bisphosphate. ITP + D-Tagatose 6-phosphate <=> IDP + D-Tagatose 1,6-bisphosphate (R03239, EC 2.7.1.11). Catalysed by 6-phosphofructokinase 1: pfkA.
  Lactose => alpha-D-Glucose + D-Galactose. Lactose + H2O <=> alpha-D-Glucose + D-Galactose (R01678, EC 3.2.1.23). Catalysed by beta-galactosidase: bgaA (SOR_0699).
  alpha-D-Glucose <=> alpha-D-Glucose 6-phosphate. ATP + alpha-D-Glucose <=> ADP + alpha-D-Glucose 6-phosphate (R01786, EC 2.7.1.2). Catalysed by glucokinase: glk (SOR_0689).
  Lactose => Lactose 6'-phosphate. Protein N(pi)-phospho-L-histidine + Lactose <=> Protein histidine + Lactose 6'-phosphate (R04393, EC 2.7.1.207). Catalysed by lactose PTS system EIIA component: lacF (SOR_1085); lactose PTS system EIICB component: lacE (SOR_1084).
  Lactose 6'-phosphate => D-Galactose 6-phosphate. Lactose 6'-phosphate + H2O <=> beta-D-Glucose + D-Galactose 6-phosphate (R03256, EC 3.2.1.85). Catalysed by 6-phospho-beta-galactosidase: lacG (SOR_1083).
  D-Galactose 6-phosphate <=> D-Tagatose 6-phosphate (R03240, EC 5.3.1.26). Catalysed by galactose-6-phosphate isomerase: lacB (SOR_1089), lacA (SOR_1090).
  Galactan => D-Galactose. Galactan + H2O <=> D-Galactose + Galactan (R01105, EC 3.2.1.23). Catalysed by beta-galactosidase: bgaA; beta-galactosidase: bgaC (SOR_0056).
  alpha-D-Galactosyl-(1->3)-1D-myo-inositol <=> D-Galactose + myo-Inositol. alpha-D-Galactosyl-(1->3)-1D-myo-inositol + H2O <=> myo-Inositol + D-Galactose (R01194, EC 3.2.1.22). Catalysed by alpha-galactosidase: agaN (SOR_0433).
  Raffinose => Sucrose. Raffinose + H2O <=> D-Galactose + Sucrose (R01103, EC 3.2.1.22). Catalysed by alpha-galactosidase: agaN.
  Sucrose => D-Glucose + D-Fructose. Sucrose + H2O <=> D-Fructose + D-Glucose (R00801, EC 3.2.1.26). Catalysed by beta-fructofuranosidase: SOR_1534.
  Raffinose => Melibiose. Raffinose + H2O <=> Melibiose + D-Fructose (R02410, EC 3.2.1.26). Catalysed by beta-fructofuranosidase: SOR_1534.
  Melibiose => D-Galactose + D-Glucose. Melibiose + H2O <=> D-Galactose + D-Glucose (R01101, EC 3.2.1.22). Catalysed by alpha-galactosidase: agaN.
  Stachyose => D-Galactose + Raffinose. Stachyose + H2O <=> Raffinose + D-Galactose (R03634, EC 3.2.1.22). Catalysed by alpha-galactosidase: agaN.
  Stachyose => D-Gal alpha 1->6D-Gal alpha 1->6D-Glucose. Stachyose + H2O <=> D-Gal alpha 1->6D-Gal alpha 1->6D-Glucose + D-Fructose (R03635, EC 3.2.1.26). Catalysed by beta-fructofuranosidase: SOR_1534.
  D-Gal alpha 1->6D-Gal alpha 1->6D-Glucose => Melibiose + D-Galactose. D-Gal alpha 1->6D-Gal alpha 1->6D-Glucose + H2O <=> D-Galactose + Melibiose (R05549, EC 3.2.1.22). Catalysed by alpha-galactosidase: agaN.
  D-Glucose 1-phosphate <=> UDP-glucose. UTP + D-Glucose 1-phosphate <=> Diphosphate + UDP-glucose (R00289, EC 2.7.7.9). Catalysed by UTP--glucose-1-phosphate uridylyltransferase: galU (SOR_0132).
  D-Glucose 1-phosphate <=> alpha-D-Glucose 6-phosphate (R00959, EC 5.4.2.2). Catalysed by phosphoglucomutase: pgmA (SOR_0952).
  3-beta-D-Galactosyl-sn-glycerol <=> Glycerol + D-Galactose. 3-beta-D-Galactosyl-sn-glycerol + H2O <=> D-Galactose + Glycerol (R01104, EC 3.2.1.22). Catalysed by alpha-galactosidase: agaN.
  Epimelibiose <=> D-Mannose + D-Galactose. Epimelibiose + H2O <=> D-Mannose + D-Galactose (R01329, EC 3.2.1.22). Catalysed by alpha-galactosidase: agaN.
  Melibiitol <=> D-Sorbitol + D-Galactose. Melibiitol + H2O <=> D-Sorbitol + D-Galactose (R02926, EC 3.2.1.22). Catalysed by alpha-galactosidase: agaN.
  D-Galactosamine 6-phosphate => D-Tagatose 6-phosphate. D-Galactosamine 6-phosphate + H2O <=> D-Tagatose 6-phosphate + Ammonia (R08365, EC 3.5.99.-). Catalysed by D-galactosamine 6-phosphate deaminase/isomerase: agaS (SOR_0061).

[Modules complete in this genome]
  Galactose degradation, Leloir pathway, galactose => alpha-D-glucose-1P (M00632)
  UDP-Gal biosynthesis, Gal => UDP-Gal (M00554)
  UDP-Galf biosynthesis, UDP-Glc => UDP-Galf (M01004)
